# Mismatch repair - Thermodesulfovibrio yellowstonii
KEGG pathway tye03430
Organism: Thermodesulfovibrio yellowstonii (Prokaryotes > Bacteria > Nitrospirota > Thermodesulfovibrio)
Projected from a reference pathway through KEGG orthologs, so not all of it need apply to this organism.
Class: Genetic Information Processing > Replication and repair

DNA mismatch repair (MMR) is a highly conserved biological pathway that plays a key role in maintaining genomic stability. MMR corrects DNA mismatches generated during DNA replication, thereby preventing mutations from becoming permanent in dividing cells. MMR also suppresses homologous recombination and was recently shown to play a role in DNA damage signaling. Defects in MMR are associated with genome-wide instability, predisposition to certain types of cancer including HNPCC, resistance to certain chemotherapeutic agents, and abnormalities in meiosis and sterility in mammalian systems. The Escherichia coli MMR pathway has been extensively studied and is well characterized. In E. coli, the mismatch-activated MutS-MutL-ATP complex licenses MutH to incise the nearest unmethylated GATC sequence. UvrD and an exonuclease generate a gap. This gap is filled by pol III and DNA ligase. The GATC sites are then methylated by Dam. Several human MMR proteins have been identified based on their homology to E. coli MMR proteins. These include human homologs of MutS and MutL. Although E. coli MutS and MutL proteins are homodimers, human MutS and MutL homologs are heterodimers. The role of hemimethylated dGATC sites as a signal for strand discrimination is not conserved from E. coli to human. Human MMR is presumed to be nick-directed in vivo, and is thought to discriminate daughter and template strands using a strand-specific nick.

## Genes
* mutS (THEYE_A0706): DNA mismatch repair protein MutS [K03555]
* THEYE_A0127: MutS2 family protein [K07456]
* THEYE_A2083: DNA mismatch repair protein MutL [K03572]
* THEYE_A1872: ATP-dependent DNA helicase PcrA [K03657; EC 5.6.2.4]
* THEYE_A0217: ATP-dependent DNA helicase PcrA [K03657; EC 5.6.2.4]
* xseA (THEYE_A1672): exodeoxyribonuclease VII, large subunit [K03601; EC 3.1.11.6]
* THEYE_A1673: conserved hypothetical protein [K03602; EC 3.1.11.6]
* recJ (THEYE_A0278): single-stranded-DNA-specific exonuclease RecJ [K07462; EC 3.1.-.-]
* THEYE_A0794: single-strand binding protein family [K03111]
* THEYE_A0320: DNA polymerase III alpha subunit [K02337; EC 2.7.7.7]
* dnaN (THEYE_A0016): DNA polymerase III, beta subunit [K02338; EC 2.7.7.7]
* THEYE_A1068: DNA polymerase III subunit gamma/tau [K02343; EC 2.7.7.7]
* THEYE_A1210: DNA polymerase III, delta subunit superfamily [K02340; EC 2.7.7.7]
* THEYE_A0384: DNA polymerase III, subunits gamma and tau [K02341; EC 2.7.7.7]
* THEYE_A0032: DNA polymerase III alpha subunit [K02342; EC 2.7.7.7]
* THEYE_A0037: DNA polymerase III PolC-type, putative [K02342; EC 2.7.7.7]
* ligA (THEYE_A2000): DNA ligase, NAD-dependent [K01972; EC 6.5.1.2]
